# Photosynthesis > photophosphorylation > ATP synthase complex > membrane CF0 subcomplex > subunit c

Organism: Solanum lycopersicum
Source: MapMan bin assignment (MapMan store resource 539)

Genes assigned to this bin (4):
atpH, Solyc08g028860, Solyc09g059660, Solyc10g044550

Identifier: 1.1.9.1.4
Parent bin: Photosynthesis > photophosphorylation > ATP synthase complex > membrane CF0 subcomplex
